Folate biosynthesis in Urbifossiella limnaea ETA A1

Genome GCF_007747215.1 (Planctomycetota); 6 of 9 orthologous groups present.

- FolE, GTP cyclohydrolase I (COG0302; EC 3.5.4.16): ETAA1_RS22325 (WP_145242428.1, 219 aa)
- NIF3, GTP cyclohydrolase II (COG0327; EC 3.5.4.16): ETAA1_RS15745 (WP_145240052.1, 366 aa)
- FolK, 7,8-dihydro-6-hydroxymethylpterin-pyrophosphokinase (COG0801; EC 2.7.6.3): ETAA1_RS07770 (WP_145235956.1, 408 aa)
- FolP, Dihydropteroate synthase (COG0294; EC 2.5.1.15): ETAA1_RS15665 (WP_145240020.1, 293 aa)
- FolC, Folylpolyglutamate synthase/Dihydrofolate synthase (COG0285; EC 6.3.2.12;EC 6.3.2.17): ETAA1_RS14200 (WP_145239353.1, 452 aa)
- FolA, Dihydrofolate reductase (COG0262; EC 1.5.1.3): ETAA1_RS03985 (WP_145234513.1, 178 aa)
Not found in this genome: FolE2 (COG1469), PhoA (COG1785), FolB (COG1539)
